CDKN2A: predicted functional interactions
Reactome functional interaction network. Organism: Homo sapiens.

- CDKN2A has a predicted functional interaction (classifier score) with CDKN2B (0.95), HRAS (0.92).